Phosphatidylethanolamine biosynthesis in Elizabethkingia argenteiflava

Class: Phospholipid metabolism. Proteins placed by automatic annotation (unreviewed entries).

Sub-pathway: phosphatidylethanolamine from CDP-diacylglycerol
Step 2 of 2: phosphatidylserine decarboxylase (EC 4.1.1.65). Genes: psd (GNY06_09940, A0A845PTX1)
  a 1,2-diacyl-sn-glycero-3-phospho-L-serine + H(+) = a 1,2-diacyl-sn-glycero-3-phosphoethanolamine + CO2 [RHEA:20828]
